A KEGG organism pathway
Organism: Musa acuminata (dessert banana) (Eukaryotes > Plants > Monocots > Banana family)
Projected from a reference pathway through KEGG orthologs, so not all of it need apply to this organism.

## Reaction sequence 1
(1) D-Glyceraldehyde 3-phosphate + Pyruvate <=> 1-Deoxy-D-xylulose 5-phosphate. Pyruvate + D-Glyceraldehyde 3-phosphate <=> 1-Deoxy-D-xylulose 5-phosphate + CO2 (R05636, EC 2.2.1.7). Catalysed by 1-deoxy-D-xylulose-5-phosphate synthase: 103984073, 103981976, 103986006, 103984991, 103999741, 103978880.
(2) 1-Deoxy-D-xylulose 5-phosphate => 2-C-Methyl-D-erythritol 4-phosphate. 2-C-Methyl-D-erythritol 4-phosphate + NADP+ <=> 1-Deoxy-D-xylulose 5-phosphate + NADPH + H+ (R05688, EC 1.1.1.267). Catalysed by 1-deoxy-D-xylulose-5-phosphate reductoisomerase: 103979253, 103976642.
(3) 2-C-Methyl-D-erythritol 4-phosphate => 4-(Cytidine 5'-diphospho)-2-C-methyl-D-erythritol. 2-C-Methyl-D-erythritol 4-phosphate + CTP <=> 4-(Cytidine 5'-diphospho)-2-C-methyl-D-erythritol + Diphosphate (R05633, EC 2.7.7.60). Catalysed by 2-C-methyl-D-erythritol 4-phosphate cytidylyltransferase: 103992656.
(4) 4-(Cytidine 5'-diphospho)-2-C-methyl-D-erythritol => 2-Phospho-4-(cytidine 5'-diphospho)-2-C-methyl-D-erythritol. 4-(Cytidine 5'-diphospho)-2-C-methyl-D-erythritol + ATP <=> 2-Phospho-4-(cytidine 5'-diphospho)-2-C-methyl-D-erythritol + ADP (R05634, EC 2.7.1.148). Catalysed by 4-diphosphocytidyl-2-C-methyl-D-erythritol kinase: 103969223.
(5) 2-Phospho-4-(cytidine 5'-diphospho)-2-C-methyl-D-erythritol => 2-C-Methyl-D-erythritol 2,4-cyclodiphosphate. 2-Phospho-4-(cytidine 5'-diphospho)-2-C-methyl-D-erythritol <=> 2-C-Methyl-D-erythritol 2,4-cyclodiphosphate + CMP (R05637, EC 4.6.1.12). Catalysed by 2-C-methyl-D-erythritol 2,4-cyclodiphosphate synthase: 103982592, 103983821.
(6) 2-C-Methyl-D-erythritol 2,4-cyclodiphosphate => 1-Hydroxy-2-methyl-2-butenyl 4-diphosphate. 2-C-Methyl-D-erythritol 2,4-cyclodiphosphate + 2 Reduced ferredoxin <=> 1-Hydroxy-2-methyl-2-butenyl 4-diphosphate + H2O + 2 Oxidized ferredoxin (R08689, EC 1.17.7.1). Catalysed by (E)-4-hydroxy-3-methylbut-2-enyl-diphosphate synthase: 103978263. Alternatively: 1-Hydroxy-2-methyl-2-butenyl 4-diphosphate + H2O + Oxidized flavodoxin <=> 2-C-Methyl-D-erythritol 2,4-cyclodiphosphate + Reduced flavodoxin (R10859, EC 1.17.7.3). Catalysed by (E)-4-hydroxy-3-methylbut-2-enyl-diphosphate synthase: 103978263.
(7) 1-Hydroxy-2-methyl-2-butenyl 4-diphosphate => Isopentenyl diphosphate. 1-Hydroxy-2-methyl-2-butenyl 4-diphosphate + 2 Reduced ferredoxin + 2 H+ <=> Isopentenyl diphosphate + 2 Oxidized ferredoxin + H2O (R05884, EC 1.17.7.4). Catalysed by 4-hydroxy-3-methylbut-2-en-1-yl diphosphate reductase: 103993826, 103978799.
(8) Isopentenyl diphosphate <=> Dimethylallyl diphosphate (R01123, EC 5.3.3.2). Catalysed by isopentenyl-diphosphate Delta-isomerase: 103968488, 103971847, 103987597.

## Reaction sequence 2
(1) Acetyl-CoA <=> Acetoacetyl-CoA. 2 Acetyl-CoA <=> CoA + Acetoacetyl-CoA (R00238, EC 2.3.1.9). Catalysed by acetyl-CoA C-acetyltransferase: 103984151, 103981201, 103993680.
(2) Acetoacetyl-CoA + Acetyl-CoA => (S)-3-Hydroxy-3-methylglutaryl-CoA. (S)-3-Hydroxy-3-methylglutaryl-CoA + CoA <=> Acetyl-CoA + H2O + Acetoacetyl-CoA (R01978, EC 2.3.3.10). Catalysed by hydroxymethylglutaryl-CoA synthase: 103980621, 103996621.
(3) (S)-3-Hydroxy-3-methylglutaryl-CoA => (R)-Mevalonate. (R)-Mevalonate + CoA + 2 NADP+ <=> (S)-3-Hydroxy-3-methylglutaryl-CoA + 2 NADPH + 2 H+ (R02082, EC 1.1.1.34). Catalysed by hydroxymethylglutaryl-CoA reductase (NADPH): 103992389, 103981049, 103974403, 103973856.
(4) (R)-Mevalonate => (R)-5-Phosphomevalonate. ATP + (R)-Mevalonate <=> ADP + (R)-5-Phosphomevalonate (R02245, EC 2.7.1.36). Catalysed by mevalonate kinase: 103995583, 103990714.
(5) (R)-5-Phosphomevalonate => (R)-5-Diphosphomevalonate. ATP + (R)-5-Phosphomevalonate <=> ADP + (R)-5-Diphosphomevalonate (R03245, EC 2.7.4.2). Catalysed by phosphomevalonate kinase: 103994574.
(6) (R)-5-Diphosphomevalonate => Isopentenyl diphosphate. ATP + (R)-5-Diphosphomevalonate <=> ADP + Orthophosphate + Isopentenyl diphosphate + CO2 (R01121, EC 4.1.1.33). Catalysed by diphosphomevalonate decarboxylase: 103987958.
(7) Isopentenyl diphosphate <=> Dimethylallyl diphosphate. Reaction R01123 (103968488, 103971847, 103987597), as in step 8 of reaction sequence 1.

## Reaction sequence 3
(1) Dimethylallyl diphosphate + Isopentenyl diphosphate => Geranyl diphosphate. Dimethylallyl diphosphate + Isopentenyl diphosphate <=> Diphosphate + Geranyl diphosphate (R01658, EC 2.5.1.1). Catalysed by farnesyl diphosphate synthase: 103998661, 103979965; geranylgeranyl diphosphate synthase, type II: 103970126, 103989768, 103998733, 103980612, 103980613, 103996538, 103973803, 103974980; geranyl diphosphate synthase: 103971798.
(2) Geranyl diphosphate + Isopentenyl diphosphate => trans,trans-Farnesyl diphosphate. Geranyl diphosphate + Isopentenyl diphosphate <=> Diphosphate + trans,trans-Farnesyl diphosphate (R02003, EC 2.5.1.10). Catalysed by farnesyl diphosphate synthase: 103998661, 103979965; geranylgeranyl diphosphate synthase, type II: 103970126, 103989768, 103998733, 103980612, 103980613, 103996538, 103973803, 103974980.
(3) trans,trans-Farnesyl diphosphate + Isopentenyl diphosphate => Geranylgeranyl diphosphate. trans,trans-Farnesyl diphosphate + Isopentenyl diphosphate <=> Diphosphate + Geranylgeranyl diphosphate (R02061, EC 2.5.1.29). Catalysed by geranylgeranyl diphosphate synthase, type II: 103970126, 103989768, 103998733, 103980612, 103980613, 103996538, 103973803, 103974980.

## Further reactions
* Isopentenyl phosphate => Isopentenyl diphosphate. ATP + Isopentenyl phosphate <=> ADP + Isopentenyl diphosphate (R10093, EC 2.7.4.26). Catalysed by isopentenyl phosphate kinase: 103975627.
* 1-Hydroxy-2-methyl-2-butenyl 4-diphosphate => Dimethylallyl diphosphate. Dimethylallyl diphosphate + 2 Oxidized ferredoxin + H2O <=> 1-Hydroxy-2-methyl-2-butenyl 4-diphosphate + 2 Reduced ferredoxin + 2 H+ (R08210, EC 1.17.7.4). Catalysed by 4-hydroxy-3-methylbut-2-en-1-yl diphosphate reductase: 103993826, 103978799.
* Geranyl diphosphate => all-trans-Nonaprenyl diphosphate. Geranyl diphosphate + 7 Isopentenyl diphosphate <=> all-trans-Nonaprenyl diphosphate + 7 Diphosphate (R09250, EC 2.5.1.84). Catalysed by all-trans-nonaprenyl-diphosphate synthase: 103989203.
* trans,trans-Farnesyl diphosphate => ditrans,polycis-Polyprenyl diphosphate. trans,trans-Farnesyl diphosphate + n Isopentenyl diphosphate <=> ditrans,polycis-Polyprenyl diphosphate + n Diphosphate (R05556, EC 2.5.1.87). Catalysed by ditrans,polycis-polyprenyl diphosphate synthase: 103982354, 103975893, 103984370, 103990438, 103973462.
* (2E,6E)-Farnesol => trans,trans-Farnesyl phosphate. (2E,6E)-Farnesol + CTP <=> trans,trans-Farnesyl phosphate + CDP (R09849, EC 2.7.1.216). Catalysed by farnesol kinase: 103999851.
* trans,trans-Farnesyl diphosphate => S-Farnesyl protein. trans,trans-Farnesyl diphosphate + Protein-cysteine <=> S-Farnesyl protein + Diphosphate (R09844, EC 2.5.1.58). Catalysed by protein farnesyltransferase subunit beta: 103996150, 103978359; protein farnesyltransferase/geranylgeranyltransferase type-1 subunit alpha: 103969298.
* S-Farnesyl protein => Protein C-terminal S-farnesyl-L-cysteine. S-Farnesyl protein + H2O <=> Protein C-terminal S-farnesyl-L-cysteine + Peptide (R09845, EC 3.4.24.84). Catalysed by STE24 endopeptidase: 103984888, 103979496; intramembrane prenyl-peptidase: 103988047, 104000743.
* Protein C-terminal S-farnesyl-L-cysteine => Protein C-terminal S-farnesyl-L-cysteine methyl ester. S-Adenosyl-L-methionine + Protein C-terminal S-farnesyl-L-cysteine <=> S-Adenosyl-L-homocysteine + Protein C-terminal S-farnesyl-L-cysteine methyl ester (R04496, EC 2.1.1.100). Catalysed by protein-S-isoprenylcysteine O-methyltransferase: 103991185.
* Protein C-terminal S-farnesyl-L-cysteine methyl ester => Protein C-terminal S-farnesyl-L-cysteine. Protein C-terminal S-farnesyl-L-cysteine + Methanol <=> Protein C-terminal S-farnesyl-L-cysteine methyl ester + H2O (R09846, EC 3.1.1.-). Catalysed by prenylcysteine alpha-carboxyl methylesterase: 103968464, 103977225.
* Farnesylcysteine => 2-trans,6-trans-Farnesal. Farnesylcysteine + Oxygen + H2O <=> 2-trans,6-trans-Farnesal + L-Cysteine + Hydrogen peroxide (R09562, EC 1.8.3.5, 1.8.3.6). Catalysed by prenylcysteine oxidase / farnesylcysteine lyase: 103971814.
* (2E,6E)-Farnesol <=> 2-trans,6-trans-Farnesal. (2E,6E)-Farnesol + NAD+ <=> 2-trans,6-trans-Farnesal + NADH + H+ (R10412, EC 1.1.1.354). Catalysed by NAD+-dependent farnesol dehydrogenase: 103971350.
* Geranylgeranyl diphosphate => Phytyl diphosphate. Geranylgeranyl diphosphate + 3 H+ + 3 NADPH <=> Phytyl diphosphate + 3 NADP+ (R02063, EC 1.3.1.83). Catalysed by geranylgeranyl diphosphate/geranylgeranyl-bacteriochlorophyllide a reductase: 103989643, 103996389.
* Geranylgeranyl diphosphate => all-trans-Nonaprenyl diphosphate. Geranylgeranyl diphosphate + 5 Isopentenyl diphosphate <=> all-trans-Nonaprenyl diphosphate + 5 Diphosphate (R09251, EC 2.5.1.85). Catalysed by all-trans-nonaprenyl-diphosphate synthase: 103989203.

## Compounds on the reference map, across all species
Pyruvate; Acetyl-CoA; D-Glyceraldehyde 3-phosphate; Isopentenyl diphosphate; Dimethylallyl diphosphate; Acetoacetyl-CoA; Geranyl diphosphate; Geranylgeranyl diphosphate; (S)-3-Hydroxy-3-methylglutaryl-CoA; (R)-Mevalonate; trans,trans-Farnesyl diphosphate; (R)-5-Phosphomevalonate; (2E,6E)-Farnesol; (R)-5-Diphosphomevalonate; all-trans-Hexaprenyl diphosphate; cis-1,4-Polyisoprene; 2-trans,6-trans-Farnesal; all-trans-Nonaprenyl diphosphate; all-trans-Octaprenyl diphosphate; all-trans-Heptaprenyl diphosphate; Protein C-terminal S-farnesyl-L-cysteine; di-trans,poly-cis-Undecaprenyl diphosphate; Protein C-terminal S-farnesyl-L-cysteine methyl ester; Phytyl diphosphate; ditrans,polycis-Polyprenyl diphosphate; Polyprenol; 2-C-Methyl-D-erythritol 4-phosphate; 4-(Cytidine 5'-diphospho)-2-C-methyl-D-erythritol; 2-Phospho-4-(cytidine 5'-diphospho)-2-C-methyl-D-erythritol; 1-Deoxy-D-xylulose 5-phosphate; 2-C-Methyl-D-erythritol 2,4-cyclodiphosphate; 1-Hydroxy-2-methyl-2-butenyl 4-diphosphate; Isoprene; 2-cis,6-trans-Farnesyl diphosphate; all-trans-Decaprenyl diphosphate; trans,octacis-Decaprenyl diphosphate; Farnesylcysteine; 2-cis,6-cis-Farnesyl diphosphate; tritrans,heptacis-Undecaprenyl diphosphate; trans,polycis-Polyprenyl diphosphate; S-Farnesyl protein; trans,trans-Farnesyl phosphate; Isopentenyl phosphate; (R)-Mevalonate 3-phosphate; (R)-Mevalonate 3,5-bisphosphate; trans-Anhydromevalonate 5-phosphate

The pathway described above: Terpenoid backbone biosynthesis - Musa acuminata (dessert banana)
KEGG pathway mus00900
Class: Metabolism > Metabolism of terpenoids and polyketides

Terpenoids, also known as isoprenoids, are a large class of natural products consisting of isoprene (C5) units. There are two biosynthetic pathways, the mevalonate pathway and the non-mevalonate pathway or the MEP/DOXP pathway, for the terpenoid building blocks: isopentenyl diphosphate (IPP) and dimethylallyl diphosphate (DMAPP). The action of prenyltransferases then generates higher-order building blocks: geranyl diphosphate (GPP), farsenyl diphosphate (FPP), and geranylgeranyl diphosphate (GGPP), which are the precursors of monoterpenoids (C10), sesquiterpenoids (C15), and diterpenoids (C20), respectively. Condensation of these building blocks gives rise to the precursors of sterols (C30) and carotenoids (C40). The MEP/DOXP pathway is absent in higher animals and fungi, but in green plants the MEP/DOXP and mevalonate pathways co-exist in separate cellular compartments. The MEP/DOXP pathway, operating in the plastids, is responsible for the formation of essential oil monoterpenes and linalyl acetate, some sesquiterpenes, diterpenes, and carotenoids and phytol. The mevalonate pathway, operating in the cytosol, gives rise to triterpenes, sterols, and most sesquiterpenes.

## Modules complete in this genome
* C10-C20 isoprenoid biosynthesis, bacteria (M00364)
* C10-C20 isoprenoid biosynthesis, plants (M00366)
* C5 isoprenoid biosynthesis, mevalonate pathway (M00095)
* C5 isoprenoid biosynthesis, non-mevalonate pathway (M00096)

## Related pathways
* Glycolysis / Gluconeogenesis; Steroid biosynthesis; Ubiquinone and other terpenoid-quinone biosynthesis; Cysteine and methionine metabolism; N-Glycan biosynthesis; Diterpenoid biosynthesis; Carotenoid biosynthesis; Zeatin biosynthesis; Sesquiterpenoid and triterpenoid biosynthesis
